Cell cycle organisation > mitosis and meiosis > meiotic recombination > meiotic crossover > class I interference-sensitive crossover pathway
Vanilla planifolia, MapMan bin assignment (PLAZA 5.0)

Identifier: 13.3.5.5.1
Parent bin: Cell cycle organisation > mitosis and meiosis > meiotic recombination > meiotic crossover
Child terms with annotated genes: Cell cycle organisation > mitosis and meiosis > meiotic recombination > meiotic crossover > class I interference-sensitive crossover pathway > DNA helicase (RCK/MER3) (1); Cell cycle organisation > mitosis and meiosis > meiotic recombination > meiotic crossover > class I interference-sensitive crossover pathway > MSH4-MSH5 Holliday junction stabilizing heterodimer (4); Cell cycle organisation > mitosis and meiosis > meiotic recombination > meiotic crossover > class I interference-sensitive crossover pathway > transverse filament protein of synaptonemal complex (ZYP1/ZIP1) (1); Cell cycle organisation > mitosis and meiosis > meiotic recombination > meiotic crossover > class I interference-sensitive crossover pathway > SHOC1-PTD heterodimer (3); Cell cycle organisation > mitosis and meiosis > meiotic recombination > meiotic crossover > class I interference-sensitive crossover pathway > accessory protein (SPO22/ZIP4) (1); Cell cycle organisation > mitosis and meiosis > meiotic recombination > meiotic crossover > class I interference-sensitive crossover pathway > double Holliday junction resolving protein (MLH3) (1); Cell cycle organisation > mitosis and meiosis > meiotic recombination > meiotic crossover > class I interference-sensitive crossover pathway > pachytene checkpoint protein (PCH2/CRC1) (1); Cell cycle organisation > mitosis and meiosis > meiotic recombination > meiotic crossover > class I interference-sensitive crossover pathway > accessory protein (BVF1) (1)

Cell cycle organisation > mitosis and meiosis > meiotic recombination > meiotic crossover > class I interference-sensitive crossover pathway > DNA helicase (RCK/MER3) (1):
- HPP92_001298

Cell cycle organisation > mitosis and meiosis > meiotic recombination > meiotic crossover > class I interference-sensitive crossover pathway > MSH4-MSH5 Holliday junction stabilizing heterodimer (4):
HPP92_001589 HPP92_001598 HPP92_001600 HPP92_025386

Cell cycle organisation > mitosis and meiosis > meiotic recombination > meiotic crossover > class I interference-sensitive crossover pathway > transverse filament protein of synaptonemal complex (ZYP1/ZIP1) (1):
- HPP92_004286

Cell cycle organisation > mitosis and meiosis > meiotic recombination > meiotic crossover > class I interference-sensitive crossover pathway > SHOC1-PTD heterodimer (3):
HPP92_008526 HPP92_021490 HPP92_021529

Cell cycle organisation > mitosis and meiosis > meiotic recombination > meiotic crossover > class I interference-sensitive crossover pathway > accessory protein (SPO22/ZIP4) (1):
HPP92_001916

Cell cycle organisation > mitosis and meiosis > meiotic recombination > meiotic crossover > class I interference-sensitive crossover pathway > double Holliday junction resolving protein (MLH3) (1):
HPP92_020507

Cell cycle organisation > mitosis and meiosis > meiotic recombination > meiotic crossover > class I interference-sensitive crossover pathway > pachytene checkpoint protein (PCH2/CRC1) (1):
- HPP92_008110

Cell cycle organisation > mitosis and meiosis > meiotic recombination > meiotic crossover > class I interference-sensitive crossover pathway > accessory protein (BVF1) (1):
- HPP92_010632
